L-methionine biosynthesis via de novo pathway in Photorhabdus stackebrandtii

Class: Amino-acid biosynthesis. Proteins placed by automatic annotation (unreviewed entries).

Sub-pathway: L-homoserine from L-aspartate
Step 1 of 3: aspartate kinase (EC 2.7.2.4). Genes: C5470_14025 (A0A7X5QN82)
  L-aspartate + ATP = 4-phospho-L-aspartate + ADP [RHEA:23776]
Step 1 of 3: aspartate kinase (EC 2.7.2.4); homoserine dehydrogenase (EC 1.1.1.3). Genes: C5470_01225 (A0A7X5TJL7), metL (C5470_08710, A0A7X5TM08)
  L-aspartate + ATP = 4-phospho-L-aspartate + ADP [RHEA:23776]
  L-homoserine + NAD(+) = L-aspartate 4-semialdehyde + NADH + H(+) [RHEA:15757]
  L-homoserine + NADP(+) = L-aspartate 4-semialdehyde + NADPH + H(+) [RHEA:15761]
Step 2 of 3: aspartate-semialdehyde dehydrogenase (EC 1.2.1.11). Genes: asd (C5470_07970, A0A7X5TKR6)
  L-aspartate 4-semialdehyde + phosphate + NADP(+) = 4-phospho-L-aspartate + NADPH + H(+) [RHEA:24284]

Sub-pathway: L-methionine from L-homocysteine (MetE route)
Step 1 of 1: 5-methyltetrahydropteroyltriglutamate--homocysteine S-methyltransferase (EC 2.1.1.14). Genes: metE (C5470_13770, A0A7X5QN89)
  5-methyltetrahydropteroyltri-L-glutamate + L-homocysteine = tetrahydropteroyltri-L-glutamate + L-methionine [RHEA:21196]

Sub-pathway: O-succinyl-L-homoserine from L-homoserine
Step 1 of 1: homoserine O-succinyltransferase (EC 2.3.1.46). Genes: metAS (C5470_14095, A0A7X5QNE6)
  L-homoserine + succinyl-CoA = O-succinyl-L-homoserine + CoA [RHEA:22008]
